MapMan bin: Cell cycle organisation > mitosis and meiosis > sister chromatid separation > cohesin loading > SCC2-SCC4 adherin complex > adherin (SCC4)
Species: Sequoiadendron giganteum
Database: MapMan bin assignment (PLAZA 5.0)
Identifier: 13.3.4.2.1.2
Parent bin: Cell cycle organisation > mitosis and meiosis > sister chromatid separation > cohesin loading > SCC2-SCC4 adherin complex

Genes assigned to this bin (2):
- SEGI_25118
- SEGI_41332
